NAD(+) biosynthesis in Malikia spinosa

Class: Cofactor biosynthesis. Proteins placed by automatic annotation (unreviewed entries).

Sub-pathway: iminoaspartate from L-aspartate (oxidase route)
Step 1 of 1: L-aspartate oxidase (EC 1.4.3.16). Genes: C6P61_03300 (A0A2S9KHJ7)
  L-aspartate + O2 = iminosuccinate + H2O2 [RHEA:25876]

Sub-pathway: nicotinate D-ribonucleotide from nicotinate
Step 1 of 1: nicotinate phosphoribosyltransferase (EC 6.3.4.21). Genes: C6P61_07600 (A0A2S9KFI2)
  5-phospho-alpha-D-ribose 1-diphosphate + nicotinate + ATP + H2O = nicotinate beta-D-ribonucleotide + ADP + phosphate + diphosphate [RHEA:36163]

Sub-pathway: quinolinate from iminoaspartate
Step 1 of 1: quinolinate synthase (EC 2.5.1.72). Genes: C6P61_03260 (A0A2S9KHK9)
  iminosuccinate + dihydroxyacetone phosphate = quinolinate + phosphate + 2 H2O + H(+) [RHEA:25888]

Sub-pathway: nicotinate D-ribonucleotide from quinolinate
Step 1 of 1: nicotinate-nucleotide diphosphorylase (carboxylating) (EC 2.4.2.19). Genes: nadC (C6P61_16930, A0A2S9KAD0)
  nicotinate beta-D-ribonucleotide + CO2 + diphosphate = quinolinate + 5-phospho-alpha-D-ribose 1-diphosphate + 2 H(+) [RHEA:12733]

Sub-pathway: deamido-NAD(+) from nicotinate D-ribonucleotide
Step 1 of 1: nicotinate-nucleotide adenylyltransferase (EC 2.7.7.18). Genes: nadD (C6P61_14150, A0A2S9KBR3)
  nicotinate beta-D-ribonucleotide + ATP + H(+) = deamido-NAD(+) + diphosphate [RHEA:22860]

Sub-pathway: NAD(+) from deamido-NAD(+) (L-Gln route)
Step 1 of 1: NAD(+) synthase (glutamine-hydrolyzing) (EC 6.3.5.1). Genes: nadE (C6P61_11040, A0A2S9KD96)
  deamido-NAD(+) + L-glutamine + ATP + H2O = L-glutamate + AMP + diphosphate + NAD(+) + H(+) [RHEA:24384]
